Organism: Loigolactobacillus backii TMW 1.1989, genome GCF_001663675.1 (Bacilli); 7 of 9 orthologous groups of one pathway present.

- FolE, GTP cyclohydrolase I (COG0302; EC 3.5.4.16): AYR53_RS07500 (WP_068223402.1, 187 aa)
- NIF3, GTP cyclohydrolase II (COG0327; EC 3.5.4.16): AYR53_RS08805 (WP_068280745.1, 375 aa)
- FolB, Dihydroneopterin aldolase (COG1539; EC 4.1.2.25): AYR53_RS07490 (WP_068223399.1, 122 aa)
- FolK, 7,8-dihydro-6-hydroxymethylpterin-pyrophosphokinase (COG0801; EC 2.7.6.3): AYR53_RS07495 (WP_225359716.1, 170 aa)
- FolP, Dihydropteroate synthase (COG0294; EC 2.5.1.15): AYR53_RS07485 (WP_238595659.1, 370 aa)
- FolC, Folylpolyglutamate synthase/Dihydrofolate synthase (COG0285; EC 6.3.2.12;EC 6.3.2.17): AYR53_RS10555 (WP_068224893.1, 433 aa)
- FolA, Dihydrofolate reductase (COG0262; EC 1.5.1.3): AYR53_RS05540 (WP_068225595.1, 179 aa), AYR53_RS09475 (WP_068280573.1, 164 aa)
Not found in this genome: FolE2 (COG1469), PhoA (COG1785)

Pathway or system: Folate biosynthesis.
